Peptide metabolism in Clostridium symbiosum ATCC 14940
Subsystem of AGORA2 Clostridium symbiosum ATCC 14940, a genome-scale metabolic model of Clostridium symbiosum ATCC 14940, version 2.01. It holds 18 reactions and 6 genes.

1. Hydrolysis of L-alanyl-L-aspartate, EC 3.4.11.23
   L-alanyl-L-aspartate + H2O ⇌ L-alanine + L-aspartate  (cytosol)
   Genes: (g.215864.CDS.2996 or g.215864.CDS.2774) or g.215864.CDS.3191 or (g.215864.CDS.3488 or g.215864.CDS.1096) or g.215864.CDS.147
   MetaNetX MNXR63966

2. Hydrolysis of L-alanyl-L-glutamine, EC 3.4.11.23
   L-alanyl-L-glutamine + H2O ⇌ L-alanine + L-glutamine  (cytosol)
   Genes: (g.215864.CDS.2996 or g.215864.CDS.2774) or g.215864.CDS.3191 or (g.215864.CDS.3488 or g.215864.CDS.1096) or g.215864.CDS.147
   MetaNetX MNXR63967

3. Hydrolysis of L-alanyl-L-glutamate, EC 3.4.11.23
   L-alanyl-L-glutamate + H2O ⇌ L-alanine + L-glutamate  (cytosol)
   Genes: (g.215864.CDS.2996 or g.215864.CDS.2774) or g.215864.CDS.3191 or (g.215864.CDS.3488 or g.215864.CDS.1096) or g.215864.CDS.147
   MetaNetX MNXR46338

4. Hydrolysis of L-alanylglycine, EC 3.4.11.23
   L-alanylglycine + H2O ⇌ L-alanine + Glycine  (cytosol)
   Genes: (g.215864.CDS.2996 or g.215864.CDS.2774) or g.215864.CDS.3191 or (g.215864.CDS.1096 or g.215864.CDS.3488) or g.215864.CDS.147
   MetaNetX MNXR63968

5. Hydrolysis of L-alanyl-L-histidine, EC 3.4.11.23
   L-alanyl-L-histidine + H2O ⇌ L-alanine + L-histidine  (cytosol)
   Genes: (g.215864.CDS.2774 or g.215864.CDS.2996) or g.215864.CDS.3191 or (g.215864.CDS.1096 or g.215864.CDS.3488) or g.215864.CDS.147
   MetaNetX MNXR63969

6. Hydrolysis of L-alanyl-L-leucine, EC 3.4.11.23
   L-alanyl-L-leucine + H2O ⇌ L-alanine + L-leucine  (cytosol)
   Genes: (g.215864.CDS.2774 or g.215864.CDS.2996) or g.215864.CDS.3191 or (g.215864.CDS.1096 or g.215864.CDS.3488) or g.215864.CDS.147
   MetaNetX MNXR14387

7. Hydrolysis of L-alanyl-L-threonine, EC 3.4.11.23
   L-alanyl-L-threonine + H2O ⇌ L-alanine + L-threonine  (cytosol)
   Genes: (g.215864.CDS.2996 or g.215864.CDS.2774) or g.215864.CDS.3191 or (g.215864.CDS.3488 or g.215864.CDS.1096) or g.215864.CDS.147
   MetaNetX MNXR80879

8. Hydrolysis of L-methionyl-L-alanine, EC 3.4.11.23
   H2O + L-methionyl-L-alanine ⇌ L-alanine + L-methionine  (cytosol)
   Genes: (g.215864.CDS.2774 or g.215864.CDS.2996) or g.215864.CDS.3191 or (g.215864.CDS.3488 or g.215864.CDS.1096) or g.215864.CDS.147
   MetaNetX MNXR80876

9. Hydrolysis of Glycyl-L-methionine, EC 3.4.11.23
   Glycyl-L-methionine + H2O ⇌ Glycine + L-methionine  (cytosol)
   Genes: (g.215864.CDS.2774 or g.215864.CDS.2996) or g.215864.CDS.3191 or (g.215864.CDS.3488 or g.215864.CDS.1096) or g.215864.CDS.147
   MetaNetX MNXR63965

10. Hydrolysis of Glycyl-L-asparagine, EC 3.4.11.23
   Glycyl-L-asparagine + H2O ⇌ L-asparagine + Glycine  (cytosol)
   Genes: (g.215864.CDS.2996 or g.215864.CDS.2774) or g.215864.CDS.3191 or (g.215864.CDS.1096 or g.215864.CDS.3488) or g.215864.CDS.147
   MetaNetX MNXR63971

11. Hydrolysis of Glycyl-L-aspartate, EC 3.4.11.23
   Glycyl-L-aspartate + H2O ⇌ L-aspartate + Glycine  (cytosol)
   Genes: (g.215864.CDS.2996 or g.215864.CDS.2774) or g.215864.CDS.3191 or (g.215864.CDS.3488 or g.215864.CDS.1096) or g.215864.CDS.147
   MetaNetX MNXR63975

12. Hydrolysis of Glycyl-L-glutamine, EC 3.4.11.23
   Glycyl-L-glutamine + H2O ⇌ L-glutamine + Glycine  (cytosol)
   Genes: (g.215864.CDS.2996 or g.215864.CDS.2774) or g.215864.CDS.3191 or (g.215864.CDS.1096 or g.215864.CDS.3488) or g.215864.CDS.147
   MetaNetX MNXR63972

13. Hydrolysis of Glycyl-L-glutamate, EC 3.4.11.23
   Glycyl-L-glutamate + H2O ⇌ L-glutamate + Glycine  (cytosol)
   Genes: (g.215864.CDS.2996 or g.215864.CDS.2774) or g.215864.CDS.3191 or (g.215864.CDS.1096 or g.215864.CDS.3488) or g.215864.CDS.147
   MetaNetX MNXR63973

14. Hydrolysis of Glycylleucine, EC 3.4.11.2
   Glycylleucine + H2O ⇌ Glycine + L-leucine  (cytosol)
   Genes: (g.215864.CDS.2774 or g.215864.CDS.2996) or g.215864.CDS.3191 or (g.215864.CDS.3488 or g.215864.CDS.1096) or g.215864.CDS.147
   MetaNetX MNXR100349

15. Hydrolysis of Glycylphenylalanine, EC 3.4.11.2
   Glycylphenylalanine + H2O ⇌ Glycine + L-phenylalanine  (cytosol)
   Genes: (g.215864.CDS.2996 or g.215864.CDS.2774) or g.215864.CDS.3191 or (g.215864.CDS.1096 or g.215864.CDS.3488) or g.215864.CDS.147
   MetaNetX MNXR100357

16. Hydrolysis of Prolylglycine, EC 3.4.13.18
   Glycylproline + H2O ⇌ Glycine + L-proline  (cytosol)
   Genes: (g.215864.CDS.2996 or g.215864.CDS.2774) or g.215864.CDS.3191 or (g.215864.CDS.1096 or g.215864.CDS.3488) or g.215864.CDS.147
   MetaNetX MNXR100360

17. Hydrolysis of Glycyl-L-tyrosine, EC 3.4.11.23
   Glycyl-L-tyrosine + H2O ⇌ Glycine + L-tyrosine  (cytosol)
   Genes: (g.215864.CDS.2774 or g.215864.CDS.2996) or g.215864.CDS.3191 or (g.215864.CDS.1096 or g.215864.CDS.3488) or g.215864.CDS.147
   MetaNetX MNXR29607

18. Gly-Cys aminopeptidase
   Gly-Cys + H2O → L-cysteine + Glycine  (cytosol)
   Genes: (g.215864.CDS.2996 or g.215864.CDS.2774) or g.215864.CDS.3191 or (g.215864.CDS.3488 or g.215864.CDS.1096) or g.215864.CDS.147
   MetaNetX MNXR29604